Organism: Amborella trichopoda
Source: PlantRegMap
Method: promoter scan with the factor's binding motif, no further support

Genes with the motif in their promoter (473):
evm_27.TU.AmTr_v1.0_scaffold00050.104, evm_27.TU.AmTr_v1.0_scaffold00004.197, evm_27.TU.AmTr_v1.0_scaffold00169.32, evm_27.TU.AmTr_v1.0_scaffold00192.5, evm_27.TU.AmTr_v1.0_scaffold00016.208, evm_27.TU.AmTr_v1.0_scaffold00048.140, evm_27.TU.AmTr_v1.0_scaffold00017.127, evm_27.TU.AmTr_v1.0_scaffold00101.16, evm_27.TU.AmTr_v1.0_scaffold00067.53, evm_27.TU.AmTr_v1.0_scaffold00019.425, evm_27.TU.AmTr_v1.0_scaffold00040.157, evm_27.TU.AmTr_v1.0_scaffold00025.1, evm_27.TU.AmTr_v1.0_scaffold00010.84, evm_27.TU.AmTr_v1.0_scaffold00027.101, evm_27.TU.AmTr_v1.0_scaffold00009.72, evm_27.TU.AmTr_v1.0_scaffold00069.93, evm_27.TU.AmTr_v1.0_scaffold00045.335, evm_27.TU.AmTr_v1.0_scaffold00024.202, evm_27.TU.AmTr_v1.0_scaffold00102.74, evm_27.TU.AmTr_v1.0_scaffold00033.34, evm_27.TU.AmTr_v1.0_scaffold00030.149, evm_27.TU.AmTr_v1.0_scaffold00088.147, evm_27.TU.AmTr_v1.0_scaffold00068.93, evm_27.TU.AmTr_v1.0_scaffold00019.369, evm_27.TU.AmTr_v1.0_scaffold03576.1,
evm_27.TU.AmTr_v1.0_scaffold03848.1, evm_27.TU.AmTr_v1.0_scaffold00045.147, evm_27.TU.AmTr_v1.0_scaffold00044.152, evm_27.TU.AmTr_v1.0_scaffold00003.362, evm_27.TU.AmTr_v1.0_scaffold00030.72, evm_27.TU.AmTr_v1.0_scaffold00102.12, evm_27.TU.AmTr_v1.0_scaffold00018.136, evm_27.TU.AmTr_v1.0_scaffold00048.23, evm_27.TU.AmTr_v1.0_scaffold00003.145, evm_27.TU.AmTr_v1.0_scaffold00002.445, evm_27.TU.AmTr_v1.0_scaffold00119.41, evm_27.TU.AmTr_v1.0_scaffold00161.17, evm_27.TU.AmTr_v1.0_scaffold00117.34, evm_27.TU.AmTr_v1.0_scaffold00045.97, evm_27.TU.AmTr_v1.0_scaffold00112.16, evm_27.TU.AmTr_v1.0_scaffold00004.249, evm_27.TU.AmTr_v1.0_scaffold00149.34, evm_27.TU.AmTr_v1.0_scaffold00124.3, evm_27.TU.AmTr_v1.0_scaffold00015.102, evm_27.TU.AmTr_v1.0_scaffold00011.114, evm_27.TU.AmTr_v1.0_scaffold00129.21, evm_27.TU.AmTr_v1.0_scaffold00101.52, evm_27.TU.AmTr_v1.0_scaffold00348.1, evm_27.TU.AmTr_v1.0_scaffold00009.82, evm_27.TU.AmTr_v1.0_scaffold00042.42,
evm_27.TU.AmTr_v1.0_scaffold00033.246, evm_27.TU.AmTr_v1.0_scaffold00003.390, evm_27.TU.AmTr_v1.0_scaffold00056.115, evm_27.TU.AmTr_v1.0_scaffold00066.226, evm_27.TU.AmTr_v1.0_scaffold00011.88, evm_27.TU.AmTr_v1.0_scaffold00096.90, evm_27.TU.AmTr_v1.0_scaffold00013.77, evm_27.TU.AmTr_v1.0_scaffold00102.16, evm_27.TU.AmTr_v1.0_scaffold00088.30, evm_27.TU.AmTr_v1.0_scaffold00006.165, evm_27.TU.AmTr_v1.0_scaffold00002.591, evm_27.TU.AmTr_v1.0_scaffold00055.144, evm_27.TU.AmTr_v1.0_scaffold00107.38, evm_27.TU.AmTr_v1.0_scaffold00026.37, evm_27.TU.AmTr_v1.0_scaffold00012.125, evm_27.TU.AmTr_v1.0_scaffold00061.65, evm_27.TU.AmTr_v1.0_scaffold00068.32, evm_27.TU.AmTr_v1.0_scaffold00082.22, evm_27.TU.AmTr_v1.0_scaffold00069.189, evm_27.TU.AmTr_v1.0_scaffold00095.25, evm_27.TU.AmTr_v1.0_scaffold00101.96, evm_27.TU.AmTr_v1.0_scaffold00034.66, evm_27.TU.AmTr_v1.0_scaffold00066.146, evm_27.TU.AmTr_v1.0_scaffold00137.40, evm_27.TU.AmTr_v1.0_scaffold00026.106,
evm_27.TU.AmTr_v1.0_scaffold00056.111, evm_27.TU.AmTr_v1.0_scaffold00029.101, evm_27.TU.AmTr_v1.0_scaffold00121.26, evm_27.TU.AmTr_v1.0_scaffold00058.172, evm_27.TU.AmTr_v1.0_scaffold00004.76, evm_27.TU.AmTr_v1.0_scaffold00010.119, evm_27.TU.AmTr_v1.0_scaffold00050.85, evm_27.TU.AmTr_v1.0_scaffold00232.2, evm_27.TU.AmTr_v1.0_scaffold00088.3, evm_27.TU.AmTr_v1.0_scaffold00001.182, evm_27.TU.AmTr_v1.0_scaffold00108.28, evm_27.TU.AmTr_v1.0_scaffold00016.40, evm_27.TU.AmTr_v1.0_scaffold00001.350, evm_27.TU.AmTr_v1.0_scaffold00152.5, evm_27.TU.AmTr_v1.0_scaffold00046.115, evm_27.TU.AmTr_v1.0_scaffold00013.218, evm_27.TU.AmTr_v1.0_scaffold00048.122, evm_27.TU.AmTr_v1.0_scaffold00060.85, evm_27.TU.AmTr_v1.0_scaffold00051.60, evm_27.TU.AmTr_v1.0_scaffold00005.220, evm_27.TU.AmTr_v1.0_scaffold00088.80, evm_27.TU.AmTr_v1.0_scaffold00025.384, evm_27.TU.AmTr_v1.0_scaffold00022.123, evm_27.TU.AmTr_v1.0_scaffold00004.168, evm_27.TU.AmTr_v1.0_scaffold00057.35,
evm_27.TU.AmTr_v1.0_scaffold00039.159, evm_27.TU.AmTr_v1.0_scaffold00020.12, evm_27.TU.AmTr_v1.0_scaffold00093.22, evm_27.TU.AmTr_v1.0_scaffold00001.126, evm_27.TU.AmTr_v1.0_scaffold00046.49, evm_27.TU.AmTr_v1.0_scaffold00006.111, evm_27.TU.AmTr_v1.0_scaffold00017.207, evm_27.TU.AmTr_v1.0_scaffold00025.313, evm_27.TU.AmTr_v1.0_scaffold00025.391, evm_27.TU.AmTr_v1.0_scaffold00074.6, evm_27.TU.AmTr_v1.0_scaffold00040.40, evm_27.TU.AmTr_v1.0_scaffold00063.82, evm_27.TU.AmTr_v1.0_scaffold00016.38, evm_27.TU.AmTr_v1.0_scaffold00049.286, evm_27.TU.AmTr_v1.0_scaffold00012.373, evm_27.TU.AmTr_v1.0_scaffold00049.62, evm_27.TU.AmTr_v1.0_scaffold00047.19, evm_27.TU.AmTr_v1.0_scaffold00002.557, evm_27.TU.AmTr_v1.0_scaffold00046.78, evm_27.TU.AmTr_v1.0_scaffold00193.2, evm_27.TU.AmTr_v1.0_scaffold00193.6, evm_27.TU.AmTr_v1.0_scaffold00146.41, evm_27.TU.AmTr_v1.0_scaffold00815.1, evm_27.TU.AmTr_v1.0_scaffold00078.171, evm_27.TU.AmTr_v1.0_scaffold00164.4,
evm_27.TU.AmTr_v1.0_scaffold00027.58, evm_27.TU.AmTr_v1.0_scaffold00009.358, evm_27.TU.AmTr_v1.0_scaffold00041.269, evm_27.TU.AmTr_v1.0_scaffold00017.77, evm_27.TU.AmTr_v1.0_scaffold00090.75, evm_27.TU.AmTr_v1.0_scaffold00573.1, evm_27.TU.AmTr_v1.0_scaffold00060.98, evm_27.TU.AmTr_v1.0_scaffold00065.151, evm_27.TU.AmTr_v1.0_scaffold00235.5, evm_27.TU.AmTr_v1.0_scaffold00056.211, evm_27.TU.AmTr_v1.0_scaffold00058.233, evm_27.TU.AmTr_v1.0_scaffold00062.168, evm_27.TU.AmTr_v1.0_scaffold00034.121, evm_27.TU.AmTr_v1.0_scaffold00004.97, evm_27.TU.AmTr_v1.0_scaffold00012.74, evm_27.TU.AmTr_v1.0_scaffold00016.11, evm_27.TU.AmTr_v1.0_scaffold00036.48, evm_27.TU.AmTr_v1.0_scaffold00032.124, evm_27.TU.AmTr_v1.0_scaffold00034.13, evm_27.TU.AmTr_v1.0_scaffold00010.228, evm_27.TU.AmTr_v1.0_scaffold00018.71, evm_27.TU.AmTr_v1.0_scaffold00051.38, evm_27.TU.AmTr_v1.0_scaffold00059.235, evm_27.TU.AmTr_v1.0_scaffold00061.44, evm_27.TU.AmTr_v1.0_scaffold00019.292,
evm_27.TU.AmTr_v1.0_scaffold00164.16, evm_27.TU.AmTr_v1.0_scaffold00048.211, evm_27.TU.AmTr_v1.0_scaffold00032.123, evm_27.TU.AmTr_v1.0_scaffold00079.68, evm_27.TU.AmTr_v1.0_scaffold00045.229, evm_27.TU.AmTr_v1.0_scaffold00110.53, evm_27.TU.AmTr_v1.0_scaffold00254.5, evm_27.TU.AmTr_v1.0_scaffold00019.330, evm_27.TU.AmTr_v1.0_scaffold00021.147, evm_27.TU.AmTr_v1.0_scaffold00002.104, evm_27.TU.AmTr_v1.0_scaffold00002.86, evm_27.TU.AmTr_v1.0_scaffold00106.21, evm_27.TU.AmTr_v1.0_scaffold00044.149, evm_27.TU.AmTr_v1.0_scaffold00247.1, evm_27.TU.AmTr_v1.0_scaffold00103.62, evm_27.TU.AmTr_v1.0_scaffold00099.71, evm_27.TU.AmTr_v1.0_scaffold00033.179, evm_27.TU.AmTr_v1.0_scaffold00088.14, evm_27.TU.AmTr_v1.0_scaffold00053.41, evm_27.TU.AmTr_v1.0_scaffold00115.21, evm_27.TU.AmTr_v1.0_scaffold00079.52, evm_27.TU.AmTr_v1.0_scaffold04151.1, evm_27.TU.AmTr_v1.0_scaffold00008.71, evm_27.TU.AmTr_v1.0_scaffold00111.12, evm_27.TU.AmTr_v1.0_scaffold00006.61,
evm_27.TU.AmTr_v1.0_scaffold00117.4, evm_27.TU.AmTr_v1.0_scaffold04288.1, evm_27.TU.AmTr_v1.0_scaffold00004.110, evm_27.TU.AmTr_v1.0_scaffold00057.140, evm_27.TU.AmTr_v1.0_scaffold04586.1, evm_27.TU.AmTr_v1.0_scaffold00067.34, evm_27.TU.AmTr_v1.0_scaffold00040.262, evm_27.TU.AmTr_v1.0_scaffold00058.182, evm_27.TU.AmTr_v1.0_scaffold00158.19, evm_27.TU.AmTr_v1.0_scaffold00023.165, evm_27.TU.AmTr_v1.0_scaffold01929.1, evm_27.TU.AmTr_v1.0_scaffold00087.23, evm_27.TU.AmTr_v1.0_scaffold00090.28, evm_27.TU.AmTr_v1.0_scaffold00087.20, evm_27.TU.AmTr_v1.0_scaffold00010.488, evm_27.TU.AmTr_v1.0_scaffold00066.113, evm_27.TU.AmTr_v1.0_scaffold00165.31, evm_27.TU.AmTr_v1.0_scaffold00063.47, evm_27.TU.AmTr_v1.0_scaffold00129.40, evm_27.TU.AmTr_v1.0_scaffold00009.287, evm_27.TU.AmTr_v1.0_scaffold00016.370, evm_27.TU.AmTr_v1.0_scaffold00115.23, evm_27.TU.AmTr_v1.0_scaffold00058.111, evm_27.TU.AmTr_v1.0_scaffold00129.26, evm_27.TU.AmTr_v1.0_scaffold00001.225,
evm_27.TU.AmTr_v1.0_scaffold00016.95, evm_27.TU.AmTr_v1.0_scaffold00352.1, evm_27.TU.AmTr_v1.0_scaffold00012.196, evm_27.TU.AmTr_v1.0_scaffold00013.281, evm_27.TU.AmTr_v1.0_scaffold00015.70, evm_27.TU.AmTr_v1.0_scaffold00080.26, evm_27.TU.AmTr_v1.0_scaffold00048.76, evm_27.TU.AmTr_v1.0_scaffold00047.52, evm_27.TU.AmTr_v1.0_scaffold00049.207, evm_27.TU.AmTr_v1.0_scaffold00047.134, evm_27.TU.AmTr_v1.0_scaffold00006.248, evm_27.TU.AmTr_v1.0_scaffold05569.1, evm_27.TU.AmTr_v1.0_scaffold00023.126, evm_27.TU.AmTr_v1.0_scaffold00033.123, evm_27.TU.AmTr_v1.0_scaffold00096.69, evm_27.TU.AmTr_v1.0_scaffold00012.145, evm_27.TU.AmTr_v1.0_scaffold00042.37, evm_27.TU.AmTr_v1.0_scaffold00041.61, evm_27.TU.AmTr_v1.0_scaffold00071.71, evm_27.TU.AmTr_v1.0_scaffold00018.117, evm_27.TU.AmTr_v1.0_scaffold00194.1, evm_27.TU.AmTr_v1.0_scaffold00065.38, evm_27.TU.AmTr_v1.0_scaffold00019.264, evm_27.TU.AmTr_v1.0_scaffold00045.80, evm_27.TU.AmTr_v1.0_scaffold00131.15,
evm_27.TU.AmTr_v1.0_scaffold00011.217, evm_27.TU.AmTr_v1.0_scaffold00069.114, evm_27.TU.AmTr_v1.0_scaffold00169.29, evm_27.TU.AmTr_v1.0_scaffold00019.218, evm_27.TU.AmTr_v1.0_scaffold00205.4, evm_27.TU.AmTr_v1.0_scaffold00020.7, evm_27.TU.AmTr_v1.0_scaffold00006.156, evm_27.TU.AmTr_v1.0_scaffold00040.182, evm_27.TU.AmTr_v1.0_scaffold00106.110, evm_27.TU.AmTr_v1.0_scaffold00030.184, evm_27.TU.AmTr_v1.0_scaffold00099.30, evm_27.TU.AmTr_v1.0_scaffold00010.150, evm_27.TU.AmTr_v1.0_scaffold00013.275, evm_27.TU.AmTr_v1.0_scaffold01499.1, evm_27.TU.AmTr_v1.0_scaffold00050.100, evm_27.TU.AmTr_v1.0_scaffold00100.31, evm_27.TU.AmTr_v1.0_scaffold00023.88, evm_27.TU.AmTr_v1.0_scaffold00058.224, evm_27.TU.AmTr_v1.0_scaffold00082.3, evm_27.TU.AmTr_v1.0_scaffold00528.1, evm_27.TU.AmTr_v1.0_scaffold00033.19, evm_27.TU.AmTr_v1.0_scaffold00111.130, evm_27.TU.AmTr_v1.0_scaffold00085.56, evm_27.TU.AmTr_v1.0_scaffold00017.238, evm_27.TU.AmTr_v1.0_scaffold00128.32,
evm_27.TU.AmTr_v1.0_scaffold00032.18, evm_27.TU.AmTr_v1.0_scaffold00093.5, evm_27.TU.AmTr_v1.0_scaffold00013.265, evm_27.TU.AmTr_v1.0_scaffold00013.114, evm_27.TU.AmTr_v1.0_scaffold00185.3, evm_27.TU.AmTr_v1.0_scaffold00063.76, evm_27.TU.AmTr_v1.0_scaffold00007.105, evm_27.TU.AmTr_v1.0_scaffold00072.85, evm_27.TU.AmTr_v1.0_scaffold00086.86, evm_27.TU.AmTr_v1.0_scaffold00038.10, evm_27.TU.AmTr_v1.0_scaffold00104.78, evm_27.TU.AmTr_v1.0_scaffold00002.495, evm_27.TU.AmTr_v1.0_scaffold05072.1, evm_27.TU.AmTr_v1.0_scaffold00142.46, evm_27.TU.AmTr_v1.0_scaffold00102.36, evm_27.TU.AmTr_v1.0_scaffold00145.10, evm_27.TU.AmTr_v1.0_scaffold00001.63, evm_27.TU.AmTr_v1.0_scaffold00011.64, evm_27.TU.AmTr_v1.0_scaffold00088.93, evm_27.TU.AmTr_v1.0_scaffold00199.13, evm_27.TU.AmTr_v1.0_scaffold00016.37, evm_27.TU.AmTr_v1.0_scaffold00076.66, evm_27.TU.AmTr_v1.0_scaffold00122.16, evm_27.TU.AmTr_v1.0_scaffold00057.281, evm_27.TU.AmTr_v1.0_scaffold00156.22,
evm_27.TU.AmTr_v1.0_scaffold00129.82, evm_27.TU.AmTr_v1.0_scaffold00106.39, evm_27.TU.AmTr_v1.0_scaffold00150.5, evm_27.TU.AmTr_v1.0_scaffold00031.10, evm_27.TU.AmTr_v1.0_scaffold00103.30, evm_27.TU.AmTr_v1.0_scaffold00001.536, evm_27.TU.AmTr_v1.0_scaffold00057.218, evm_27.TU.AmTr_v1.0_scaffold00173.15, evm_27.TU.AmTr_v1.0_scaffold00084.16, evm_27.TU.AmTr_v1.0_scaffold00117.7, evm_27.TU.AmTr_v1.0_scaffold00007.94, evm_27.TU.AmTr_v1.0_scaffold00048.22, evm_27.TU.AmTr_v1.0_scaffold00053.151, evm_27.TU.AmTr_v1.0_scaffold00055.102, evm_27.TU.AmTr_v1.0_scaffold00048.33, evm_27.TU.AmTr_v1.0_scaffold00030.143, evm_27.TU.AmTr_v1.0_scaffold00045.8, evm_27.TU.AmTr_v1.0_scaffold00002.28, evm_27.TU.AmTr_v1.0_scaffold00599.1, evm_27.TU.AmTr_v1.0_scaffold00166.33, evm_27.TU.AmTr_v1.0_scaffold00007.62, evm_27.TU.AmTr_v1.0_scaffold00007.110, evm_27.TU.AmTr_v1.0_scaffold00009.124, evm_27.TU.AmTr_v1.0_scaffold00124.26, evm_27.TU.AmTr_v1.0_scaffold00119.21,
evm_27.TU.AmTr_v1.0_scaffold04488.1, evm_27.TU.AmTr_v1.0_scaffold00049.61, evm_27.TU.AmTr_v1.0_scaffold00049.243, evm_27.TU.AmTr_v1.0_scaffold00165.46, evm_27.TU.AmTr_v1.0_scaffold00057.279, evm_27.TU.AmTr_v1.0_scaffold00056.60, evm_27.TU.AmTr_v1.0_scaffold00063.31, evm_27.TU.AmTr_v1.0_scaffold00092.105, evm_27.TU.AmTr_v1.0_scaffold00140.32, evm_27.TU.AmTr_v1.0_scaffold00096.36, evm_27.TU.AmTr_v1.0_scaffold00117.23, evm_27.TU.AmTr_v1.0_scaffold00129.54, evm_27.TU.AmTr_v1.0_scaffold00149.17, evm_27.TU.AmTr_v1.0_scaffold00339.2, evm_27.TU.AmTr_v1.0_scaffold00079.88, evm_27.TU.AmTr_v1.0_scaffold00030.204, evm_27.TU.AmTr_v1.0_scaffold00096.46, evm_27.TU.AmTr_v1.0_scaffold00027.90, evm_27.TU.AmTr_v1.0_scaffold00113.11, evm_27.TU.AmTr_v1.0_scaffold00019.111, evm_27.TU.AmTr_v1.0_scaffold00009.125, evm_27.TU.AmTr_v1.0_scaffold00108.32, evm_27.TU.AmTr_v1.0_scaffold00078.25, evm_27.TU.AmTr_v1.0_scaffold00092.81, evm_27.TU.AmTr_v1.0_scaffold00058.129,
evm_27.TU.AmTr_v1.0_scaffold00342.2, evm_27.TU.AmTr_v1.0_scaffold00041.268, evm_27.TU.AmTr_v1.0_scaffold00002.441, evm_27.TU.AmTr_v1.0_scaffold00066.245, evm_27.TU.AmTr_v1.0_scaffold00037.41, evm_27.TU.AmTr_v1.0_scaffold00039.185, evm_27.TU.AmTr_v1.0_scaffold00056.117, evm_27.TU.AmTr_v1.0_scaffold00062.164, evm_27.TU.AmTr_v1.0_scaffold00003.393, evm_27.TU.AmTr_v1.0_scaffold00003.394, evm_27.TU.AmTr_v1.0_scaffold00080.66, evm_27.TU.AmTr_v1.0_scaffold00028.4, evm_27.TU.AmTr_v1.0_scaffold00069.109, evm_27.TU.AmTr_v1.0_scaffold00087.43, evm_27.TU.AmTr_v1.0_scaffold00044.20, evm_27.TU.AmTr_v1.0_scaffold00028.43, evm_27.TU.AmTr_v1.0_scaffold00078.196, evm_27.TU.AmTr_v1.0_scaffold00120.29, evm_27.TU.AmTr_v1.0_scaffold00142.71, evm_27.TU.AmTr_v1.0_scaffold00020.22, evm_27.TU.AmTr_v1.0_scaffold00070.138, evm_27.TU.AmTr_v1.0_scaffold02650.3, evm_27.TU.AmTr_v1.0_scaffold00017.254, evm_27.TU.AmTr_v1.0_scaffold00023.120, evm_27.TU.AmTr_v1.0_scaffold00185.8,
evm_27.TU.AmTr_v1.0_scaffold00019.92, evm_27.TU.AmTr_v1.0_scaffold00103.12, evm_27.TU.AmTr_v1.0_scaffold00186.18, evm_27.TU.AmTr_v1.0_scaffold00061.81, evm_27.TU.AmTr_v1.0_scaffold00033.87, evm_27.TU.AmTr_v1.0_scaffold00023.232, evm_27.TU.AmTr_v1.0_scaffold00040.284, evm_27.TU.AmTr_v1.0_scaffold00162.21, evm_27.TU.AmTr_v1.0_scaffold00007.329, evm_27.TU.AmTr_v1.0_scaffold00067.223, evm_27.TU.AmTr_v1.0_scaffold03042.1, evm_27.TU.AmTr_v1.0_scaffold00033.102, evm_27.TU.AmTr_v1.0_scaffold00050.31, evm_27.TU.AmTr_v1.0_scaffold00049.213, evm_27.TU.AmTr_v1.0_scaffold00056.41, evm_27.TU.AmTr_v1.0_scaffold00113.5, evm_27.TU.AmTr_v1.0_scaffold00003.207, evm_27.TU.AmTr_v1.0_scaffold00003.463, evm_27.TU.AmTr_v1.0_scaffold00048.29, evm_27.TU.AmTr_v1.0_scaffold00049.168, evm_27.TU.AmTr_v1.0_scaffold00013.115, evm_27.TU.AmTr_v1.0_scaffold00003.261, evm_27.TU.AmTr_v1.0_scaffold00100.33, evm_27.TU.AmTr_v1.0_scaffold00003.231, evm_27.TU.AmTr_v1.0_scaffold00110.91,
evm_27.TU.AmTr_v1.0_scaffold00051.78, evm_27.TU.AmTr_v1.0_scaffold00096.21, evm_27.TU.AmTr_v1.0_scaffold00096.57, evm_27.TU.AmTr_v1.0_scaffold00005.186, evm_27.TU.AmTr_v1.0_scaffold00028.80, evm_27.TU.AmTr_v1.0_scaffold00019.392, evm_27.TU.AmTr_v1.0_scaffold00148.62, evm_27.TU.AmTr_v1.0_scaffold00057.261, evm_27.TU.AmTr_v1.0_scaffold00029.140, evm_27.TU.AmTr_v1.0_scaffold00002.66, evm_27.TU.AmTr_v1.0_scaffold00083.8, evm_27.TU.AmTr_v1.0_scaffold00011.192, evm_27.TU.AmTr_v1.0_scaffold00062.97, evm_27.TU.AmTr_v1.0_scaffold00178.3, evm_27.TU.AmTr_v1.0_scaffold00002.348, evm_27.TU.AmTr_v1.0_scaffold00081.73, evm_27.TU.AmTr_v1.0_scaffold00002.158, evm_27.TU.AmTr_v1.0_scaffold00168.27, evm_27.TU.AmTr_v1.0_scaffold00058.193, evm_27.TU.AmTr_v1.0_scaffold00065.108, evm_27.TU.AmTr_v1.0_scaffold00169.26, evm_27.TU.AmTr_v1.0_scaffold00089.105, evm_27.TU.AmTr_v1.0_scaffold00022.199, evm_27.TU.AmTr_v1.0_scaffold00081.15, evm_27.TU.AmTr_v1.0_scaffold00062.185,
evm_27.TU.AmTr_v1.0_scaffold00028.85, evm_27.TU.AmTr_v1.0_scaffold00186.12, evm_27.TU.AmTr_v1.0_scaffold00007.207, evm_27.TU.AmTr_v1.0_scaffold00075.69, evm_27.TU.AmTr_v1.0_scaffold00146.12, evm_27.TU.AmTr_v1.0_scaffold00042.18, evm_27.TU.AmTr_v1.0_scaffold00008.224, evm_27.TU.AmTr_v1.0_scaffold00009.74, evm_27.TU.AmTr_v1.0_scaffold00071.130, evm_27.TU.AmTr_v1.0_scaffold00064.6, evm_27.TU.AmTr_v1.0_scaffold00065.128, evm_27.TU.AmTr_v1.0_scaffold03230.1, evm_27.TU.AmTr_v1.0_scaffold00023.38, evm_27.TU.AmTr_v1.0_scaffold00057.50, evm_27.TU.AmTr_v1.0_scaffold01717.1, evm_27.TU.AmTr_v1.0_scaffold00005.114, evm_27.TU.AmTr_v1.0_scaffold00022.53, evm_27.TU.AmTr_v1.0_scaffold00047.35, evm_27.TU.AmTr_v1.0_scaffold00067.41, evm_27.TU.AmTr_v1.0_scaffold00058.102, evm_27.TU.AmTr_v1.0_scaffold00016.173, evm_27.TU.AmTr_v1.0_scaffold00013.214, evm_27.TU.AmTr_v1.0_scaffold00004.156, evm_27.TU.AmTr_v1.0_scaffold00088.104, evm_27.TU.AmTr_v1.0_scaffold00718.1,
evm_27.TU.AmTr_v1.0_scaffold00011.232, evm_27.TU.AmTr_v1.0_scaffold00071.178, evm_27.TU.AmTr_v1.0_scaffold00062.150, evm_27.TU.AmTr_v1.0_scaffold00006.310, evm_27.TU.AmTr_v1.0_scaffold00165.4, evm_27.TU.AmTr_v1.0_scaffold04639.1, evm_27.TU.AmTr_v1.0_scaffold00001.87, evm_27.TU.AmTr_v1.0_scaffold00011.153, evm_27.TU.AmTr_v1.0_scaffold00088.2, evm_27.TU.AmTr_v1.0_scaffold00126.62, evm_27.TU.AmTr_v1.0_scaffold00543.1, evm_27.TU.AmTr_v1.0_scaffold00103.118, evm_27.TU.AmTr_v1.0_scaffold00018.8, evm_27.TU.AmTr_v1.0_scaffold00094.24, evm_27.TU.AmTr_v1.0_scaffold00104.13, evm_27.TU.AmTr_v1.0_scaffold00003.184, evm_27.TU.AmTr_v1.0_scaffold00175.9, evm_27.TU.AmTr_v1.0_scaffold01006.2, evm_27.TU.AmTr_v1.0_scaffold00144.3, evm_27.TU.AmTr_v1.0_scaffold00025.255, evm_27.TU.AmTr_v1.0_scaffold00217.10, evm_27.TU.AmTr_v1.0_scaffold00146.40, evm_27.TU.AmTr_v1.0_scaffold00132.3, evm_27.TU.AmTr_v1.0_scaffold00018.33, evm_27.TU.AmTr_v1.0_scaffold00040.164,
evm_27.TU.AmTr_v1.0_scaffold00131.80, evm_27.TU.AmTr_v1.0_scaffold00027.21, evm_27.TU.AmTr_v1.0_scaffold00056.157, evm_27.TU.AmTr_v1.0_scaffold00022.190, evm_27.TU.AmTr_v1.0_scaffold00002.617, evm_27.TU.AmTr_v1.0_scaffold00077.241, evm_27.TU.AmTr_v1.0_scaffold00162.23, evm_27.TU.AmTr_v1.0_scaffold00285.1, evm_27.TU.AmTr_v1.0_scaffold02148.1, evm_27.TU.AmTr_v1.0_scaffold00009.199, evm_27.TU.AmTr_v1.0_scaffold00089.43, evm_27.TU.AmTr_v1.0_scaffold00036.15, evm_27.TU.AmTr_v1.0_scaffold00008.55, evm_27.TU.AmTr_v1.0_scaffold00149.16, evm_27.TU.AmTr_v1.0_scaffold00002.256, evm_27.TU.AmTr_v1.0_scaffold00199.1, evm_27.TU.AmTr_v1.0_scaffold00028.5, evm_27.TU.AmTr_v1.0_scaffold00077.181, evm_27.TU.AmTr_v1.0_scaffold00511.2, evm_27.TU.AmTr_v1.0_scaffold00090.72, evm_27.TU.AmTr_v1.0_scaffold00012.356, evm_27.TU.AmTr_v1.0_scaffold00006.89, evm_27.TU.AmTr_v1.0_scaffold00101.86

Regulon: evm_27.TU.AmTr_v1.0_scaffold00073.4 targets
